2800387.3 (emmamglass/ProbioticsAndWomensHealth): Propanoate metabolism
Organism: Prevotella illustrans
4 reactions and 4 genes.
The model file names no subsystems; reactions are grouped by the subsystem or pathway that their identifiers have in BiGG, VMH, KEGG or MetaCyc, so a group may be only a fragment of its pathway.
Gene identifiers with a prefix, such as pfus:ADJ77_00240, appear to be sequence matches in KEGG and can belong to other species.

reaction | equation | compartment | EC | gene rule | PMID
ATP:propanoate phosphotransferase | Propionate + ATP <=> ADP + Propionyl phosphate | cytosol | 2.7.2.1, 2.7.2.15 | pfus:ADJ77_00240 | -
PTAALT-RXN | Propionyl-CoA + Phosphate <=> Propionyl phosphate + CoA | cytosol | 2.3.1.-, 2.3.1.222, 2.3.1.8 | peo:AS203_00185 | -
ATP:propanoate adenyltransferase | ATP + Propionate => Propionyladenylate + PPi | cytosol | 6.2.1.1, 6.2.1.17 | rch:RUM_09930 or poc:NCTC13071_02536 | -
Propionyladenylate:Coa Propionyltransferase | CoA + Propionyladenylate <=> AMP + H+ + Propionyl-CoA | cytosol | 6.2.1.1, 6.2.1.17 | rch:RUM_09930 or poc:NCTC13071_02536 | -

Genes: peo:AS203_00185, pfus:ADJ77_00240, rch:RUM_09930, poc:NCTC13071_02536